Pathway: Oxidative phosphorylation - Rickettsia conorii
KEGG pathway rco00190
Organism: Rickettsia conorii (Prokaryotes > Bacteria > Alphaproteobacteria > Rickettsia)
Derived from the reference map by orthology, which does not show that the pathway is active here.
Class: Metabolism > Energy metabolism

Reactions
  Succinate + Quinone => Fumarate + Hydroquinone. Quinone + Succinate <=> Hydroquinone + Fumarate (R02164, EC 1.3.5.1). Catalysed by succinate dehydrogenase flavoprotein subunit: sdhA (RC0170); succinate dehydrogenase iron-sulfur subunit: sdhB (RC0069); succinate dehydrogenase cytochrome b subunit: sdhC (RC0168); succinate dehydrogenase membrane anchor subunit: sdhD (RC0169).
  Ubiquinone + NADH + H+ => Ubiquinol + NAD+. Ubiquinone + NADH + H+ + 4 H+ <=> Ubiquinol + NAD+ + 4 H+ (R11945, EC 7.1.1.2). Catalysed by NADH-quinone oxidoreductase subunit A: nuoA (RC0485); NADH-quinone oxidoreductase subunit B: nuoB (RC0484); NADH-quinone oxidoreductase subunit C: nuoC (RC0483); NADH-quinone oxidoreductase subunit D: nuoD (RC0482); NADH-quinone oxidoreductase subunit E: nuoE (RC0481); NADH-quinone oxidoreductase subunit F: nuoF (RC0155); NADH-quinone oxidoreductase subunit G: nuoG (RC1231); NADH-quinone oxidoreductase subunit H: nuoH (RC1230); NADH-quinone oxidoreductase subunit I: nuoI (RC1229); NADH-quinone oxidoreductase subunit J: nuoJ (RC1224); NADH-quinone oxidoreductase subunit K: nuoK (RC1225); NADH-quinone oxidoreductase subunit L: nuoL1 (RC1226); NADH-quinone oxidoreductase subunit M: nuoM (RC1227); NADH-quinone oxidoreductase subunit N: nuoN1 (RC0796).

Other genes on the map
  petA (RC0358): cytochrome b6-f complex iron-sulfur subunit [K00411; EC 7.1.1.8]
  petB (RC0359): cytochrome b [K00412]
  fbcH (RC0360): cytochrome c1, heme protein precursor [K00413]
  ctaB (RC0469): cytochrome c oxidase assembly factor [K02257; EC 2.5.1.141]
  coxC (RC0240): cytochrome c oxidase subunit III [K02276; EC 7.1.1.9]
  coxA (RC0553): cytochrome c oxidase polypeptide I [K02274; EC 7.1.1.9]
  coxB (RC0555): cytochrome c oxidase polypeptide II [K02275; EC 7.1.1.9]
  cox11 (RC0408): cytochrome c oxidase assembly protein cox11 [K02258]
  coxW (RC0343): cytochrome c oxidase assembly protein [K02259; EC 1.17.99.9]
  cydA (RC0288): cytochrome d ubiquinol oxidase subunit I [K00425; EC 7.1.1.7]
  cydB (RC0289): cytochrome d ubiquinol oxidase subunit II [K00426; EC 7.1.1.7]
  cycM (RC0337): cytochrome c [K08738]
  atpA (RC1237): ATP synthase alpha chain [K02111; EC 7.1.2.2, 7.2.2.1]
  atpD (RC1235): ATP synthase beta chain [K02112; EC 7.1.2.2, 7.2.2.1]
  atpG (RC1236): ATP synthase gamma chain [K02115]
  atpH (RC1238): ATP synthase delta chain [K02113]
  atpC (RC1234): ATP synthase epsilon chain [K02114]
  atpB (RC0027): ATP synthase A chain [K02108]
  atpF (RC0024): ATP synthase B chain precursor [K02109]
  atpX (RC0025): ATP synthase B chain [K02109]
  atpE (RC0026): ATP synthase C chain [K02110]
  ppa (RC0897): inorganic pyrophosphatase [K01507; EC 3.6.1.1]

Modules complete in this genome
  NADH:quinone oxidoreductase, prokaryotes (M00144)
  Succinate dehydrogenase, prokaryotes (M00149)
  Cytochrome bc1 complex respiratory unit (M00151)
  Cytochrome c oxidase, prokaryotes (M00155)
  F-type ATPase, prokaryotes and chloroplasts (M00157)
